L-methionine biosynthesis via de novo pathway in Aspergillus sclerotialis

Class: Amino-acid biosynthesis. Proteins placed by automatic annotation (unreviewed entries).

Sub-pathway: L-homoserine from L-aspartate
Step 3 of 3: homoserine dehydrogenase (EC 1.1.1.3). Genes: PHISCL_09335 (A0A3A2Z801)
  L-homoserine + NADP(+) = L-aspartate 4-semialdehyde + NADPH + H(+) [RHEA:15761]

Not placed at a step:
Other members. Genes: PHISCL_00781 (A0A3A2ZUM2)
